# Cytoskeleton organisation > microfilament network > actin polymerisation > actin capping protein heterodimer

Organism: Cardamine hirsuta
Source: MapMan bin assignment (PLAZA 5.0)

Cytoskeleton organisation > microfilament network > actin polymerisation > actin capping protein heterodimer > component alpha (1):
- CARHR079910

Cytoskeleton organisation > microfilament network > actin polymerisation > actin capping protein heterodimer > component beta (1):
CARHR290990

Identifier: 20.2.2.7
Parent bin: Cytoskeleton organisation > microfilament network > actin polymerisation
Child terms with annotated genes: Cytoskeleton organisation > microfilament network > actin polymerisation > actin capping protein heterodimer > component alpha (1); Cytoskeleton organisation > microfilament network > actin polymerisation > actin capping protein heterodimer > component beta (1)
